A KEGG organism pathway
Organism: Stutzerimonas kunmingensis (Prokaryotes > Bacteria > other Gammaproteobacteria > Stutzerimonas)
Derived from the reference map by orthology, which does not show that the pathway is active here.

## Reaction sequence 1 (genes listed for only part of it)
(1) L-Methionine => S-Adenosyl-L-methionine. Orthophosphate + Diphosphate + S-Adenosyl-L-methionine <=> ATP + L-Methionine + H2O (R00177, EC 2.5.1.6). Catalysed by S-adenosylmethionine synthetase: metK (LW136_01650).
(2) S-Adenosyl-L-methionine => S-Adenosylmethioninamine. S-Adenosyl-L-methionine + H+ <=> S-Adenosylmethioninamine + CO2 (R00178, EC 4.1.1.50). Catalysed by S-adenosylmethionine decarboxylase: speD (LW136_18970).
(3) S-Adenosylmethioninamine => 5'-Methylthioadenosine. S-Adenosylmethioninamine + Putrescine <=> 5'-Methylthioadenosine + Spermidine (R01920, EC 2.5.1.16). Catalysed by spermidine synthase: speE (LW136_13630).
(4) 5'-Methylthioadenosine => 5-Methylthio-D-ribose. Reaction R01401. No gene is listed for this step.
(5) 5-Methylthio-D-ribose => S-Methyl-5-thio-D-ribose 1-phosphate. Reaction R04143. No gene is listed for this step.
- Alternative to steps 4-5: 5'-Methylthioadenosine => S-Methyl-5-thio-D-ribose 1-phosphate. 5'-Methylthioadenosine + Orthophosphate <=> Adenine + S-Methyl-5-thio-D-ribose 1-phosphate (R01402, EC 2.4.2.28). Catalysed by purine-nucleoside/S-methyl-5'-thioadenosine phosphorylase / adenosine deaminase: pgeF (LW136_03105).
(6) S-Methyl-5-thio-D-ribose 1-phosphate <=> S-Methyl-5-thio-D-ribulose 1-phosphate (R04420, EC 5.3.1.23). Catalysed by methylthioribose-1-phosphate isomerase: mtnA (LW136_13075).
(7) S-Methyl-5-thio-D-ribulose 1-phosphate => 2,3-Diketo-5-methylthiopentyl-1-phosphate. S-Methyl-5-thio-D-ribulose 1-phosphate <=> 2,3-Diketo-5-methylthiopentyl-1-phosphate + H2O (R07392, EC 4.2.1.109). Catalysed by methylthioribulose-1-phosphate dehydratase: LW136_13665.
(8) 2,3-Diketo-5-methylthiopentyl-1-phosphate => 2-Hydroxy-3-keto-5-methylthiopentenyl-1-phosphate. Reaction R07393. No gene is listed for this step.
(9) 2-Hydroxy-3-keto-5-methylthiopentenyl-1-phosphate => 1,2-Dihydroxy-5-(methylthio)pent-1-en-3-one. Reaction R07394. No gene is listed for this step.
- Alternative to steps 8-9: 2,3-Diketo-5-methylthiopentyl-1-phosphate => 1,2-Dihydroxy-5-(methylthio)pent-1-en-3-one. 2,3-Diketo-5-methylthiopentyl-1-phosphate + H2O <=> 1,2-Dihydroxy-5-(methylthio)pent-1-en-3-one + Orthophosphate (R07395, EC 3.1.3.77). Catalysed by enolase-phosphatase E1: mtnC (LW136_13655).
(10) 1,2-Dihydroxy-5-(methylthio)pent-1-en-3-one => 4-Methylthio-2-oxobutanoic acid. 1,2-Dihydroxy-5-(methylthio)pent-1-en-3-one + Oxygen <=> 4-Methylthio-2-oxobutanoic acid + Formate (R07364, EC 1.13.11.54). Catalysed by 1,2-dihydroxy-3-keto-5-methylthiopentene dioxygenase: LW136_13660.
(11) 4-Methylthio-2-oxobutanoic acid => L-Methionine. 4-Methylthio-2-oxobutanoic acid + L-Glutamate <=> L-Methionine + 2-Oxoglutarate (R07396, EC 2.6.1.57). Catalysed by aromatic-amino-acid transaminase: LW136_06195.

## Reaction sequence 2
(1) L-Serine <=> O-Acetyl-L-serine. L-Serine + Acetyl-CoA <=> O-Acetyl-L-serine + CoA (R00586, EC 2.3.1.30). Catalysed by serine O-acetyltransferase: cysE (LW136_05980), cysE (LW136_06070).
(2) O-Acetyl-L-serine + Hydrogen sulfide => L-Cysteine. O-Acetyl-L-serine + Hydrogen sulfide <=> L-Cysteine + Acetate (R00897, EC 2.5.1.47). Catalysed by cysteine synthase: cysK (LW136_13880).

## Reaction sequence 3 (genes listed for only part of it)
(1) L-Aspartate => 4-Phospho-L-aspartate. ATP + L-Aspartate <=> ADP + 4-Phospho-L-aspartate (R00480, EC 2.7.2.4). Catalysed by aspartate kinase: LW136_07790, LW136_21420.
(2) 4-Phospho-L-aspartate => L-Aspartate 4-semialdehyde. L-Aspartate 4-semialdehyde + Orthophosphate + NADP+ <=> 4-Phospho-L-aspartate + NADPH + H+ (R02291, EC 1.2.1.11). Catalysed by aspartate-semialdehyde dehydrogenase: asd (LW136_10115).
(3) L-Aspartate 4-semialdehyde <=> L-Homoserine. L-Homoserine + NAD+ <=> L-Aspartate 4-semialdehyde + NADH + H+ (R01773, EC 1.1.1.3). Catalysed by homoserine dehydrogenase: LW136_16290. Alternatively: L-Homoserine + NADP+ <=> L-Aspartate 4-semialdehyde + NADPH + H+ (R01775, EC 1.1.1.3). Catalysed by homoserine dehydrogenase: LW136_16290.
(4) L-Homoserine <=> O-Succinyl-L-homoserine. Succinyl-CoA + L-Homoserine <=> CoA + O-Succinyl-L-homoserine (R01777, EC 2.3.1.46). Catalysed by homoserine O-acetyltransferase/O-succinyltransferase: LW136_01435, LW136_11175.
(5) O-Succinyl-L-homoserine => L-Cystathionine. Reaction R03260. No gene is listed for this step.
(6) From the product of step 3: L-Homoserine => O-Phospho-L-homoserine. Reaction R01771. No gene is listed for this step.
(7) O-Phospho-L-homoserine => L-Cystathionine. Reaction R13363. No gene is listed for this step.
(8) L-Cystathionine => L-Homocysteine. Reaction R01286. No gene is listed for this step.
(9) L-Homocysteine => L-Methionine. 5-Methyltetrahydrofolate + L-Homocysteine <=> Tetrahydrofolate + L-Methionine (R00946, EC 2.1.1.13). Catalysed by 5-methyltetrahydrofolate--homocysteine methyltransferase: metH (LW136_12465). Alternatively: 5-Methyltetrahydropteroyltri-L-glutamate + L-Homocysteine <=> Tetrahydropteroyltri-L-glutamate + L-Methionine (R04405, EC 2.1.1.14). Catalysed by 5-methyltetrahydropteroyltriglutamate--homocysteine methyltransferase: metE (LW136_15915).

## Further reactions
- S-Adenosyl-L-homocysteine => L-Homocysteine. S-Adenosyl-L-homocysteine + H2O <=> Adenosine + L-Homocysteine (R00192, EC 3.13.2.1). Catalysed by adenosylhomocysteinase: ahcY (LW136_01605).
- Methanethiol => L-Methionine. O-Acetyl-L-homoserine + Methanethiol <=> L-Methionine + Acetate (R00651, EC 2.5.1.49). Catalysed by O-acetylhomoserine (thiol)-lyase: LW136_19300.
- 5'-Methylthioadenosine => 5'-S-Methyl-5'-thioinosine. 5'-Methylthioadenosine + H2O <=> 5'-S-Methyl-5'-thioinosine + Ammonia (R09660, EC 3.5.4.31). Catalysed by 5-methylthioadenosine/S-adenosylhomocysteine deaminase: LW136_12965.
- 5'-S-Methyl-5'-thioinosine => S-Methyl-5-thio-D-ribose 1-phosphate. 5'-S-Methyl-5'-thioinosine + Orthophosphate <=> Hypoxanthine + S-Methyl-5-thio-D-ribose 1-phosphate (R09668, EC 2.4.2.44). Catalysed by 5'-methylthioinosine phosphorylase: LW136_09905.
- 1,2-Dihydroxy-5-(methylthio)pent-1-en-3-one => 3-(Methylthio)propanoate. 1,2-Dihydroxy-5-(methylthio)pent-1-en-3-one + Oxygen <=> 3-(Methylthio)propanoate + Formate + CO (R07363, EC 1.13.11.53). Catalysed by 1,2-dihydroxy-3-keto-5-methylthiopentene dioxygenase: LW136_13660.
- S-Inosyl-L-homocysteine => S-Adenosyl-L-homocysteine. S-Adenosyl-L-homocysteine + H2O <=> S-Inosyl-L-homocysteine + Ammonia (R00193, EC 3.5.4.28). Catalysed by 5-methylthioadenosine/S-adenosylhomocysteine deaminase: LW136_12965.
- L-Homoserine => O-Acetyl-L-homoserine. Acetyl-CoA + L-Homoserine <=> CoA + O-Acetyl-L-homoserine (R01776, EC 2.3.1.31). Catalysed by homoserine O-acetyltransferase/O-succinyltransferase: LW136_01435, LW136_11175.
- O-Acetyl-L-homoserine => L-Homocysteine. O-Acetyl-L-homoserine + Hydrogen sulfide <=> L-Homocysteine + Acetate (R01287, EC 2.5.1.49). Catalysed by O-acetylhomoserine (thiol)-lyase: LW136_19300.
- O-Acetyl-L-homoserine => L-Homocysteine. O-Acetyl-L-homoserine + Thiosulfate + Thioredoxin + H+ <=> L-Homocysteine + Sulfite + Thioredoxin disulfide + Acetate (R02026). Catalysed by O-acetylhomoserine (thiol)-lyase: LW136_19300.
- 2-Oxobutanoate <=> (S)-2-Aminobutanoate. (S)-2-Aminobutanoate + 2-Oxoglutarate <=> 2-Oxobutanoate + L-Glutamate (R10991, EC 2.6.1.42). Catalysed by branched-chain amino acid aminotransferase: ilvE (LW136_02175).
- (S)-2-Aminobutanoate => gamma-L-Glutamyl-L-2-aminobutyrate. ATP + L-Glutamate + (S)-2-Aminobutanoate <=> ADP + Orthophosphate + gamma-L-Glutamyl-L-2-aminobutyrate (R10993, EC 6.3.2.2). Catalysed by glutamate---cysteine ligase: gshA (LW136_20835).
- O-Succinyl-L-homoserine => L-Homocysteine. O-Succinyl-L-homoserine + Hydrogen sulfide <=> L-Homocysteine + Succinate (R01288, EC 2.5.1.-). Catalysed by O-succinylhomoserine sulfhydrylase: LW136_10165.
- 3-Sulfino-L-alanine => 3-Sulfinylpyruvate. 3-Sulfino-L-alanine + 2-Oxoglutarate <=> 3-Sulfinylpyruvate + L-Glutamate (R02619, EC 2.6.1.1). Catalysed by aspartate aminotransferase: LW136_03495.
- Mercaptopyruvate => Pyruvate. Mercaptopyruvate + Thioredoxin <=> Hydrogen sulfide + Pyruvate + Thioredoxin disulfide (R03105, EC 2.8.1.2). Catalysed by thiosulfate/3-mercaptopyruvate sulfurtransferase: LW136_02385, LW136_07750.
- L-Cysteine <=> Mercaptopyruvate. L-Cysteine + 2-Oxoglutarate <=> Mercaptopyruvate + Glutamate (R00896, EC 2.6.1.1). Catalysed by aspartate aminotransferase: LW136_03495.
- L-Cysteate <=> 3-Sulfopyruvate. L-Cysteate + 2-Oxoglutarate <=> 3-Sulfopyruvate + L-Glutamate (R02433, EC 2.6.1.1). Catalysed by aspartate aminotransferase: LW136_03495.
- L-Serine => Dehydroalanine. L-Serine <=> Dehydroalanine + H2O (R00590, EC 4.3.1.17). Catalysed by L-serine dehydratase: LW136_03515.
- O-Phospho-L-serine <=> 3-Phosphonooxypyruvate. O-Phospho-L-serine + 2-Oxoglutarate <=> 3-Phosphonooxypyruvate + L-Glutamate (R04173, EC 2.6.1.52). Catalysed by phosphoserine aminotransferase: serC (LW136_11685), serC (LW136_13065).
- 3-Phosphonooxypyruvate <=> 3-Phospho-D-glycerate. 3-Phospho-D-glycerate + NAD+ <=> 3-Phosphonooxypyruvate + NADH + H+ (R01513, EC 1.1.1.95). Catalysed by D-3-phosphoglycerate dehydrogenase / 2-oxoglutarate reductase: serA (LW136_20250).
- O-Phospho-L-serine => L-Cysteine. O-Phospho-L-serine + Hydrogen sulfide <=> L-Cysteine + Orthophosphate (R07274, EC 2.5.1.47). Catalysed by cysteine synthase: cysK.
- O-Acetyl-L-serine => S-Sulfo-L-cysteine. O-Acetyl-L-serine + Thiosulfate <=> S-Sulfo-L-cysteine + Acetate (R03132, EC 2.5.1.144). Catalysed by S-sulfo-L-cysteine synthase (O-acetyl-L-serine-dependent): cysM (LW136_09350).

The pathway described above: Cysteine and methionine metabolism - Stutzerimonas kunmingensis
KEGG pathway pkg00270
Class: Metabolism > Amino acid metabolism

## Modules complete in this genome
- Cysteine biosynthesis, serine => cysteine (M00021)
- Methionine salvage pathway (M00034)
